L-valine biosynthesis in Acetivibrio thermocellus ATCC 27405

Class: Amino-acid biosynthesis. Proteins placed by automatic annotation (unreviewed entries).

Sub-pathway: L-valine from pyruvate
Step 1 of 4: acetolactate synthase (EC 2.2.1.6). Genes: Cthe_2516 (A3DID9), Cthe_2517 (A3DIE0), Cthe_2714 (A3DIY4)
  2 pyruvate + H(+) = (2S)-2-acetolactate + CO2 [RHEA:25249]
Step 4 of 4: branched-chain-amino-acid transaminase (EC 2.6.1.42). Genes: Cthe_0856 (A3DDR1)
  L-leucine + 2-oxoglutarate = 4-methyl-2-oxopentanoate + L-glutamate [RHEA:18321]
  L-valine + 2-oxoglutarate = 3-methyl-2-oxobutanoate + L-glutamate [RHEA:24813]
  L-isoleucine + 2-oxoglutarate = (S)-3-methyl-2-oxopentanoate + L-glutamate [RHEA:24801]
